Carbon fixation pathways in prokaryotes - Methylacidiphilum caldifontis
KEGG pathway mcao00720
Organism: Methylacidiphilum caldifontis (Prokaryotes > Bacteria > Verrucomicrobiota > Methylacidiphilum)
Projected from a reference pathway through KEGG orthologs, so not all of it need apply to this organism.
Class: Metabolism > Energy metabolism

[Reductive citrate cycle (Arnon-Buchanan cycle) (module M00173, partly present)]
Step 1: Acetyl-CoA => Pyruvate. 2 Reduced ferredoxin + Acetyl-CoA + CO2 + 2 H+ <=> 2 Oxidized ferredoxin + Pyruvate + CoA (R01196, EC 1.2.7.1). Catalysed by pyruvate-ferredoxin/flavodoxin oxidoreductase: nifJ (IT6_06035). Alternatively: Pyruvate + CoA + Oxidized flavodoxin <=> Acetyl-CoA + CO2 + Reduced flavodoxin (R10866, EC 1.2.8.1). Catalysed by pyruvate-ferredoxin/flavodoxin oxidoreductase: nifJ.
Step 2: Pyruvate => Phosphoenolpyruvate. ATP + Pyruvate + H2O <=> AMP + Phosphoenolpyruvate + Orthophosphate (R00199, EC 2.7.9.2). Catalysed by pyruvate, water dikinase: ppsA (IT6_06535), ppsA (IT6_09415).
Step 3: Phosphoenolpyruvate => Oxaloacetate. Orthophosphate + Oxaloacetate <=> H2O + Phosphoenolpyruvate + CO2 (R00345, EC 4.1.1.31). Catalysed by phosphoenolpyruvate carboxylase: ppc (IT6_08755).
Step 4: Oxaloacetate => (S)-Malate. (S)-Malate + NAD+ <=> Oxaloacetate + NADH + H+ (R00342, EC 1.1.1.37). Catalysed by malate dehydrogenase: mdh (IT6_00130).
Step 5: (S)-Malate <=> Fumarate. (S)-Malate <=> Fumarate + H2O (R01082, EC 4.2.1.2). Catalysed by fumarate hydratase, class II: fumC (IT6_02425).
Step 6: Fumarate <=> Succinate. Quinone + Succinate <=> Hydroquinone + Fumarate (R02164, EC 1.3.5.1). Catalysed by succinate dehydrogenase flavoprotein subunit: IT6_07970; succinate dehydrogenase iron-sulfur subunit: IT6_07975; succinate dehydrogenase cytochrome b subunit: IT6_07965.
Step 7: Succinate => Succinyl-CoA. ATP + Succinate + CoA <=> ADP + Orthophosphate + Succinyl-CoA (R00405, EC 6.2.1.5). Catalysed by succinyl-CoA synthetase alpha subunit: sucD (IT6_01455); succinyl-CoA synthetase beta subunit: sucC (IT6_01460).
Step 8: Succinyl-CoA => 2-Oxoglutarate. Reaction R01197. No gene is listed for this step.
Step 9: 2-Oxoglutarate => Isocitrate. Isocitrate + NADP+ <=> 2-Oxoglutarate + CO2 + NADPH + H+ (R00267, EC 1.1.1.42). Catalysed by isocitrate dehydrogenase: IT6_01920.
Step 10: Isocitrate => cis-Aconitate. Isocitrate <=> cis-Aconitate + H2O (R01900, EC 4.2.1.3). Catalysed by aconitate hydratase: acnA (IT6_01545).
Step 11: cis-Aconitate => Citrate. Citrate <=> cis-Aconitate + H2O (R01325, EC 4.2.1.3). Catalysed by aconitate hydratase: acnA.
Step 12: Citrate => (3S)-Citryl-CoA. Reaction R01322. No gene is listed for this step.
Step 13: (3S)-Citryl-CoA => Oxaloacetate + Acetyl-CoA. Reaction R00354. No gene is listed for this step.

[Further reactions]
Acetyl-CoA => Malonyl-CoA. ATP + Acetyl-CoA + HCO3- <=> ADP + Orthophosphate + Malonyl-CoA (R00742, EC 6.4.1.2). Catalysed by acetyl-CoA carboxylase, biotin carboxylase subunit: accC (IT6_07890); acetyl-CoA carboxylase carboxyl transferase subunit alpha: IT6_09110; acetyl-CoA carboxylase carboxyl transferase subunit beta: IT6_09095; acetyl-CoA carboxylase biotin carboxyl carrier protein: accB (IT6_09165).
Formate + Tetrahydrofolate => 10-Formyltetrahydrofolate. Tetrahydrofolate + Formate + ATP <=> ADP + Orthophosphate + 10-Formyltetrahydrofolate (R00943, EC 6.3.4.3). Catalysed by formate--tetrahydrofolate ligase: IT6_07925.
10-Formyltetrahydrofolate => 5,10-Methenyltetrahydrofolate. 5,10-Methenyltetrahydrofolate + H2O <=> 10-Formyltetrahydrofolate + H+ (R01655, EC 3.5.4.9). Catalysed by methylenetetrahydrofolate dehydrogenase (NADP+) / methenyltetrahydrofolate cyclohydrolase: IT6_02350.
5,10-Methenyltetrahydrofolate => 5,10-Methylenetetrahydrofolate. 5,10-Methylenetetrahydrofolate + NADP+ <=> 5,10-Methenyltetrahydrofolate + NADPH (R01220, EC 1.5.1.5). Catalysed by methylenetetrahydrofolate dehydrogenase (NADP+) / methenyltetrahydrofolate cyclohydrolase: IT6_02350.
Acetyl phosphate <=> Acetate. ATP + Acetate <=> ADP + Acetyl phosphate (R00315, EC 2.7.2.1). Catalysed by acetate kinase: IT6_07660.
Acetate => Acetyl-CoA. ATP + Acetate + CoA <=> AMP + Diphosphate + Acetyl-CoA (R00235, EC 6.2.1.1). Catalysed by acetyl-CoA synthetase: acs (IT6_07130).
